MapMan bin: Phytohormone action > signalling peptides > NCRP (non-cysteine-rich-peptide) category > PSY-peptide activity > PSY precursor polypeptide
Species: Manihot esculenta
Database: MapMan bin assignment (MapMan store resource 540)
Identifier: 11.10.1.13.1
Parent bin: Phytohormone action > signalling peptides > NCRP (non-cysteine-rich-peptide) category > PSY-peptide activity

Genes assigned to this bin (9):
- LOC110600362 (uncharacterized LOC110600362)
- LOC110601782 (uncharacterized LOC110601782)
- LOC110616114 (protein PSY2)
- LOC110618030 (uncharacterized LOC110618030)
- LOC110621277 (uncharacterized LOC110621277)
- manes.01g160300
- manes.02g006400
- manes.05g103000
- manes.09g136400
